Selenocysteinyl-tRNA(Sec) biosynthesis in Magnetovibrio blakemorei

Class: Aminoacyl-tRNA biosynthesis. Proteins placed by automatic annotation (unreviewed entries).

Sub-pathway: L-seryl-tRNA(Sec) from L-serine and tRNA(Sec)
Step 1 of 1: serine--tRNA ligase (EC 6.1.1.11). Genes: serS (BEN30_13130, A0A1E5Q5S4)
  tRNA(Ser) + L-serine + ATP = L-seryl-tRNA(Ser) + AMP + diphosphate + H(+) [RHEA:12292]
  tRNA(Sec) + L-serine + ATP = L-seryl-tRNA(Sec) + AMP + diphosphate + H(+) [RHEA:42580]
